A KEGG organism pathway
Organism: Helicobacter pylori 26695 (Prokaryotes > Bacteria > Campylobacterota > Helicobacter)
The steps and any description are KEGG's general ones. This genome's genes are matched to them by orthology.

Reaction sequence 1 (genes listed for only part of it):
Step 1: alpha-D-Glucose => alpha-D-Glucose 6-phosphate. ATP + alpha-D-Glucose <=> ADP + alpha-D-Glucose 6-phosphate (R01786, EC 2.7.1.2). Catalysed by glucokinase: HP_1103.
Step 2: alpha-D-Glucose 6-phosphate <=> D-Fructose 6-phosphate (R13199, EC 5.3.1.9). Catalysed by glucose-6-phosphate isomerase: HP_1166.
Step 3: D-Fructose 6-phosphate => D-Fructose 1,6-bisphosphate. Reaction R00756 or R05805. No gene is listed for this step.
Step 4: D-Fructose 1,6-bisphosphate <=> Glycerone phosphate + D-Glyceraldehyde 3-phosphate (R01068, EC 4.1.2.13). Catalysed by fructose-bisphosphate aldolase, class II: HP_0176.
Step 5: Glycerone phosphate <=> D-Glyceraldehyde 3-phosphate. D-Glyceraldehyde 3-phosphate <=> Glycerone phosphate (R01015, EC 5.3.1.1). Catalysed by triosephosphate isomerase (TIM): HP_0194.
Step 6: D-Glyceraldehyde 3-phosphate <=> 3-Phospho-D-glyceroyl phosphate. D-Glyceraldehyde 3-phosphate + Orthophosphate + NAD+ <=> 3-Phospho-D-glyceroyl phosphate + NADH + H+ (R01061, EC 1.2.1.12). Catalysed by glyceraldehyde 3-phosphate dehydrogenase (phosphorylating): HP_0921, HP_1346.
Step 7: 3-Phospho-D-glyceroyl phosphate <=> 3-Phospho-D-glycerate. ATP + 3-Phospho-D-glycerate <=> ADP + 3-Phospho-D-glyceroyl phosphate (R01512, EC 2.7.2.3). Catalysed by phosphoglycerate kinase: HP_1345.
Step 8: 3-Phospho-D-glycerate <=> 2-Phospho-D-glycerate. 2-Phospho-D-glycerate <=> 3-Phospho-D-glycerate (R01518, EC 5.4.2.12). Catalysed by 2,3-bisphosphoglycerate-independent phosphoglycerate mutase: HP_0974.
Step 9: 2-Phospho-D-glycerate <=> Phosphoenolpyruvate. 2-Phospho-D-glycerate <=> Phosphoenolpyruvate + H2O (R00658, EC 4.2.1.11). Catalysed by enolase 1/2/3: HP_0154.
Step 10: Phosphoenolpyruvate => Pyruvate. Reaction R00200. No gene is listed for this step.

Further reactions:
* D-Fructose 1,6-bisphosphate => D-Fructose 6-phosphate. D-Fructose 1,6-bisphosphate + H2O <=> D-Fructose 6-phosphate + Orthophosphate (R00762, EC 3.1.3.11). Catalysed by fructose-1,6-bisphosphatase I: HP_1385.
* Pyruvate <=> Acetyl-CoA. 2 Reduced ferredoxin + Acetyl-CoA + CO2 + 2 H+ <=> 2 Oxidized ferredoxin + Pyruvate + CoA (R01196, EC 1.2.7.11). Catalysed by 2-oxoglutarate/2-oxoacid ferredoxin oxidoreductase subunit alpha: HP_0589; 2-oxoglutarate/2-oxoacid ferredoxin oxidoreductase subunit beta: HP_0590.
* beta-D-Glucose => beta-D-Glucose 6-phosphate. ATP + beta-D-Glucose <=> ADP + beta-D-Glucose 6-phosphate (R01600, EC 2.7.1.2). Catalysed by glucokinase: HP_1103.
* alpha-D-Glucose 6-phosphate <=> beta-D-Glucose 6-phosphate (R02739, EC 5.3.1.9). Catalysed by glucose-6-phosphate isomerase: HP_1166.
* alpha-D-Glucose 6-phosphate <=> beta-D-Fructose 6-phosphate (R02740, EC 5.3.1.9). Catalysed by glucose-6-phosphate isomerase: HP_1166.
* Pyruvate <=> Phosphoenolpyruvate. ATP + Pyruvate + H2O <=> AMP + Phosphoenolpyruvate + Orthophosphate (R00199, EC 2.7.9.2). Catalysed by pyruvate, water dikinase: HP_0121.
* Acetate => Acetyl-CoA. ATP + Acetate + CoA <=> AMP + Diphosphate + Acetyl-CoA (R00235, EC 6.2.1.1). Catalysed by acetyl-CoA synthetase: HP_1045.
* Ethanol <=> Acetaldehyde. Ethanol + NADP+ <=> Acetaldehyde + NADPH + H+ (R00746, EC 1.1.1.2). Catalysed by alcohol dehydrogenase (NADP+): HP_1104.
* D-Glucose 1-phosphate <=> alpha-D-Glucose 6-phosphate (R00959, EC 5.4.2.2). Catalysed by phosphomannomutase / phosphoglucomutase: HP_1275.

The pathway described above: Glycolysis / Gluconeogenesis - Helicobacter pylori 26695
KEGG pathway hpy00010
Class: Metabolism > Carbohydrate metabolism

Glycolysis is the process of converting glucose into pyruvate and generating small amounts of ATP (energy) and NADH (reducing power). It is a central pathway that produces important precursor metabolites: six-carbon compounds of glucose-6P and fructose-6P and three-carbon compounds of glycerone-P, glyceraldehyde-3P, glycerate-3P, phosphoenolpyruvate, and pyruvate. Acetyl-CoA, another important precursor metabolite, is produced by oxidative decarboxylation of pyruvate. When the enzyme genes of this pathway are examined in completely sequenced genomes, the reaction steps of three-carbon compounds from glycerone-P to pyruvate form a conserved core module, which is found in almost all organisms and which sometimes contains operon structures in bacterial genomes. Gluconeogenesis is a synthesis pathway of glucose from noncarbohydrate precursors. It is essentially a reversal of glycolysis with minor variations of alternative paths.

Modules complete in this genome:
* Pyruvate oxidation, pyruvate => acetyl-CoA (M00307)
